MapMan bin: Phytohormone action > cytokinin
Species: Magnolia biondii
Database: MapMan bin assignment (PLAZA 5.0)
Identifier: 11.4
Parent bin: Phytohormone action
Child terms with annotated genes: Phytohormone action > cytokinin > biosynthesis (18); Phytohormone action > cytokinin > perception and signal transduction (32); Phytohormone action > cytokinin > conjugation and degradation (6); Phytohormone action > cytokinin > transport (1)

Phytohormone action > cytokinin > biosynthesis (18):
- MBI01_g21126_MAGBIO
- MBI01_g34136_MAGBIO
- MBI01_g34137_MAGBIO
- MBI01_g39977_MAGBIO
- MBI02_g09447_MAGBIO
- MBI02_g20547_MAGBIO
- MBI04_g36079_MAGBIO
- MBI04_g36908_MAGBIO
- MBI05_g14979_MAGBIO
- MBI07_g30978_MAGBIO
- MBI08_g25348_MAGBIO
- MBI09_g18089_MAGBIO
- MBI10_g14772_MAGBIO
- MBI14_g04235_MAGBIO
- MBI14_g24731_MAGBIO
- MBI16_g32673_MAGBIO
- MBI16_g34713_MAGBIO
- MBI17_g12010_MAGBIO

Phytohormone action > cytokinin > perception and signal transduction (32):
MBI01_g10134_MAGBIO, MBI01_g46121_MAGBIO, MBI03_g05123_MAGBIO, MBI03_g20874_MAGBIO, MBI03_g28302_MAGBIO, MBI04_g20304_MAGBIO, MBI06_g01083_MAGBIO, MBI06_g17104_MAGBIO, MBI06_g28669_MAGBIO, MBI06_g32157_MAGBIO, MBI07_g16932_MAGBIO, MBI07_g36564_MAGBIO, MBI10_g08541_MAGBIO, MBI11_g41398_MAGBIO, MBI12_g18251_MAGBIO, MBI12_g47208_MAGBIO, MBI13_g01623_MAGBIO, MBI13_g24904_MAGBIO, MBI15_g18500_MAGBIO, MBI15_g36477_MAGBIO, MBI16_g14293_MAGBIO, MBI16_g41810_MAGBIO, MBI17_g16875_MAGBIO, MBI18_g05907_MAGBIO, MBI18_g16959_MAGBIO,
MBI18_g35069_MAGBIO, MBI19_g14288_MAGBIO, MBI19_g17403_MAGBIO, MBI19_g23690_MAGBIO, MBI19_g25588_MAGBIO, MBI19_g41132_MAGBIO, MBI19_g44501_MAGBIO

Phytohormone action > cytokinin > conjugation and degradation (6):
- MBI01_g01265_MAGBIO
- MBI03_g34063_MAGBIO
- MBI04_g29469_MAGBIO
- MBI06_g28671_MAGBIO
- MBI13_g11332_MAGBIO
- MBI13_g26146_MAGBIO

Phytohormone action > cytokinin > transport (1):
- MBI16_g06574_MAGBIO
